EMBL GEMs Pseudorhodoplanes sinuspersici RIPI110: Murein Biosynthesis
Organism: Pseudorhodoplanes sinuspersici RIPI110
12 reactions and 11 genes.
The model file names no subsystems; reactions are grouped by the subsystem or pathway that their identifiers have in BiGG, VMH, KEGG or MetaCyc, so a group may be only a fragment of its pathway.

1. N-Acetylneuraminate pyruvate-lyase (ACNPLYS), EC 2.5.1.56
   N-Acetyl-D-mannosamine + H2O + Phosphoenolpyruvate => N-Acetylneuraminate + Phosphate  (cytosol)
   Genes: WP_086089106.1

2. Murein D,D-carboxypeptidase (murein5p3p) (periplasm) (MDDCP5pp), EC 3.4.16.4
   H2O + Two linked disacharide pentapeptide and tripeptide murein units (uncrosslinked, middle of chain) => D-Alanine + Two linked disacharide tetrapeptide and tripeptide murein units (uncrosslinked, middle of chain)  (periplasm)
   Genes: WP_086086888.1 or WP_086089854.1 or WP_086090093.1 or WP_086090988.1

3. Murein polymerizing transglycosylase (MPTG)
   2 Undecaprenyl-diphospho-N-acetylmuramoyl-(N-acetylglucosamine)-L-ala-D-glu-meso-2,6-diaminopimeloyl-D-ala-D-ala [cytosol] => 2 H+ [cytosol] + 2 Undecaprenyl diphosphate [cytosol] + Two linked disacharide pentapeptide murein units (uncrosslinked, middle of chain) [periplasm]
   Genes: WP_086088398.1 or WP_086090248.1 or WP_086090390.1 or WP_086091230.1 or (WP_086090248.1 and WP_086091495.1)

4. Murein crosslinking transpeptidase 1A:(A2pm->D-ala) (periplasm) (MCTP1App)
   Two linked disacharide pentapeptide murein units (uncrosslinked, middle of chain) => D-Alanine + Two disacharide linked murein units, pentapeptide crosslinked tetrapeptide (A2pm->D-ala) (middle of chain)  (periplasm)

5. Murein D,D-carboxypeptidase (murein5px4p) (periplasm) (MDDCP1pp), EC 3.4.16.4
   H2O + Two disacharide linked murein units, pentapeptide crosslinked tetrapeptide (A2pm->D-ala) (middle of chain) => D-Alanine + Two disacharide linked murein units, tetrapeptide corsslinked tetrapeptide (A2pm->D-ala) (middle of chain)  (periplasm)
   Genes: WP_086086888.1 or WP_086089854.1 or WP_086090093.1 or WP_086090988.1

6. Murein crosslinking transpeptidase 1B:(A2pm->A2pm) (periplasm) (MCTP1Bpp)
   Two linked disacharide pentapeptide murein units (uncrosslinked, middle of chain) => D-Alanyl-D-alanine + Two disacharide linked murein units, pentapeptide corsslinked tripeptide (A2pm->A2pm) (middle of chain)  (periplasm)

7. Murein L,D-carboxypeptidase (murein5px3p) (periplasm) (MLDCP3App), EC 3.4.17.13
   H2O + Two disacharide linked murein units, pentapeptide corsslinked tripeptide (A2pm->A2pm) (middle of chain) => D-Alanyl-D-alanine + Two disacharide linked murein units, tripeptide crosslinked tripeptide (A2pm->A2pm) (middle of chain)  (periplasm)

8. Murein D,D-carboxypeptidase (murein5p5p) (periplasm) (MDDCP3pp), EC 3.4.16.4
   H2O + Two linked disacharide pentapeptide murein units (uncrosslinked, middle of chain) => D-Alanine + Two linked disacharide pentapeptide and tetrapeptide murein units (uncrosslinked, middle of chain)  (periplasm)
   Genes: WP_086086888.1 or WP_086089854.1 or WP_086090093.1 or WP_086090988.1

9. Murein D,D-carboxypeptidase (murein5p4p) (periplasm) (MDDCP4pp), EC 3.4.16.4
   H2O + Two linked disacharide pentapeptide and tetrapeptide murein units (uncrosslinked, middle of chain) => D-Alanine + Two linked disacharide tetrapeptide murein units (uncrosslinked, middle of chain)  (periplasm)
   Genes: WP_086086888.1 or WP_086089854.1 or WP_086090093.1 or WP_086090988.1

10. Murein polymerizing transglycosylase 2 (three linked units) (MPTG2)
   Undecaprenyl-diphospho-N-acetylmuramoyl-(N-acetylglucosamine)-L-ala-D-glu-meso-2,6-diaminopimeloyl-D-ala-D-ala [cytosol] + Two linked disacharide pentapeptide murein units (uncrosslinked, middle of chain) [periplasm] => H+ [cytosol] + Undecaprenyl diphosphate [cytosol] + Three linked disacharide pentapeptide murein units (uncrosslinked, middle of chain) [periplasm]
   Genes: WP_086090248.1 or WP_086091325.1 or (WP_086090248.1 and WP_086091495.1)

11. Murein crosslinking transpeptidase 1A:(A2pm->D-ala) (periplasm) (MCTP2App)
   Three linked disacharide pentapeptide murein units (uncrosslinked, middle of chain) => 2 D-Alanine + Three disacharide linked murein units (pentapeptide crosslinked tetrapeptide (A2pm->D-ala) tetrapeptide corsslinked tetrapeptide (A2pm->D-ala)) (middle of chain)  (periplasm)

12. Murein D,D-carboxypeptidase (murein5px4px4p) (periplasm) (MDDCP2pp), EC 3.4.16.4
   H2O + Three disacharide linked murein units (pentapeptide crosslinked tetrapeptide (A2pm->D-ala) tetrapeptide corsslinked tetrapeptide (A2pm->D-ala)) (middle of chain) => D-Alanine + Three disacharide linked murein units (tetrapeptide crosslinked tetrapeptide (A2pm->D-ala) & tetrapeptide corsslinked tetrapeptide (A2pm->D-ala)) (middle of chain)  (periplasm)
   Genes: WP_086086888.1 or WP_086089854.1 or WP_086090093.1 or WP_086090988.1

Genes: WP_086089106.1, WP_086086888.1, WP_086089854.1, WP_086090093.1, WP_086090988.1, WP_086088398.1, WP_086090248.1, WP_086090390.1, WP_086091230.1, WP_086091495.1, WP_086091325.1